A KEGG organism pathway
Organism: Aliiroseovarius crassostreae (Prokaryotes > Bacteria > Alphaproteobacteria > Aliiroseovarius)
The steps and any description are KEGG's general ones. This genome's genes are matched to them by orthology.

Reactions
  D-Glucose 1-phosphate => UDP-glucose. UTP + D-Glucose 1-phosphate <=> Diphosphate + UDP-glucose (R00289, EC 2.7.7.9). Catalysed by UTP--glucose-1-phosphate uridylyltransferase: galU (K3J57_14050).
  D-Glucose 1-phosphate <=> D-Glucose 6-phosphate (R08639, EC 5.4.2.2). Catalysed by phosphoglucomutase: K3J57_03960.
  D-Glucose 6-phosphate <=> D-Fructose 6-phosphate (R00771, EC 5.3.1.9). Catalysed by glucose-6-phosphate isomerase: pgi (K3J57_07385).

This pathway is Starch and sucrose metabolism - Aliiroseovarius crassostreae.
KEGG pathway acro00500
Class: Metabolism > Carbohydrate metabolism
